(S)-3-hydroxy-3-methylglutaryl-CoA degradation in Emcibacter nanhaiensis

Class: Metabolic intermediate metabolism. Proteins placed by automatic annotation (unreviewed entries).

Sub-pathway: acetoacetate from (S)-3-hydroxy-3-methylglutaryl-CoA
Step 1 of 1: hydroxymethylglutaryl-CoA lyase (EC 4.1.3.4). Genes: FIV46_06275 (A0A501PQ36)
  (3S)-3-hydroxy-3-methylglutaryl-CoA = acetoacetate + acetyl-CoA [RHEA:24404]
